Citrate cycle (TCA cycle) - Gordonia terrae
KEGG pathway gta00020
Organism: Gordonia terrae (Prokaryotes > Bacteria > Actinomycetota > Gordonia)
Genes are placed on KEGG's reference pathway by orthology. The organism may not use every step.
Class: Metabolism > Carbohydrate metabolism

[Citrate cycle (TCA cycle, Krebs cycle) (module M00009, complete in this genome)]
Step 1: Acetyl-CoA + Oxaloacetate <=> Citrate. Citrate + CoA <=> Acetyl-CoA + H2O + Oxaloacetate (R00351, EC 2.3.3.1, 2.3.3.5). Catalysed by citrate synthase: BCM27_06930, BCM27_06990; 2-methylcitrate synthase: BCM27_18655.
Step 2: Citrate <=> Isocitrate. Citrate <=> cis-Aconitate + H2O (R01325, EC 4.2.1.3). Catalysed by aconitate hydratase A / 2-methylisocitrate dehydratase: acnA (BCM27_12360), BCM27_24945. Then: Isocitrate <=> cis-Aconitate + H2O (R01900, EC 4.2.1.3). Catalysed by aconitate hydratase A / 2-methylisocitrate dehydratase: acnA, BCM27_24945. Alternatively: Citrate <=> Isocitrate (R01324, EC 4.2.1.3). Catalysed by aconitate hydratase A / 2-methylisocitrate dehydratase: acnA, BCM27_24945.
Step 3: Isocitrate => 2-Oxoglutarate. Isocitrate + NADP+ <=> Oxalosuccinate + NADPH + H+ (R01899, EC 1.1.1.42). Catalysed by isocitrate dehydrogenase: BCM27_21155. Then: Oxalosuccinate <=> 2-Oxoglutarate + CO2 (R00268, EC 1.1.1.42). Catalysed by isocitrate dehydrogenase: BCM27_21155. Alternatively: Isocitrate + NADP+ <=> 2-Oxoglutarate + CO2 + NADPH + H+ (R00267, EC 1.1.1.42). Catalysed by isocitrate dehydrogenase: BCM27_21155.
Step 4: 2-Oxoglutarate + Enzyme N6-(lipoyl)lysine => [Dihydrolipoyllysine-residue succinyltransferase] S-succinyldihydrolipoyllysine. 2-Oxoglutarate + Thiamin diphosphate <=> 3-Carboxy-1-hydroxypropyl-ThPP + CO2 (R00621, EC 1.2.4.2). Catalysed by multifunctional 2-oxoglutarate metabolism enzyme: kgd (BCM27_09860). Then: 3-Carboxy-1-hydroxypropyl-ThPP + Enzyme N6-(lipoyl)lysine <=> [Dihydrolipoyllysine-residue succinyltransferase] S-succinyldihydrolipoyllysine + Thiamin diphosphate (R03316, EC 1.2.4.2). Catalysed by multifunctional 2-oxoglutarate metabolism enzyme: kgd. Alternatively: 2-Oxoglutarate + Enzyme N6-(lipoyl)lysine <=> [Dihydrolipoyllysine-residue succinyltransferase] S-succinyldihydrolipoyllysine + CO2 (R01700, EC 1.2.4.2). Catalysed by multifunctional 2-oxoglutarate metabolism enzyme: kgd.
Step 5: [Dihydrolipoyllysine-residue succinyltransferase] S-succinyldihydrolipoyllysine <=> Succinyl-CoA + Enzyme N6-(dihydrolipoyl)lysine. Succinyl-CoA + Enzyme N6-(dihydrolipoyl)lysine <=> CoA + [Dihydrolipoyllysine-residue succinyltransferase] S-succinyldihydrolipoyllysine (R02570, EC 2.3.1.61). Catalysed by multifunctional 2-oxoglutarate metabolism enzyme: kgd.
Step 6: Enzyme N6-(dihydrolipoyl)lysine <=> Enzyme N6-(lipoyl)lysine. Enzyme N6-(dihydrolipoyl)lysine + NAD+ <=> Enzyme N6-(lipoyl)lysine + NADH + H+ (R07618, EC 1.8.1.4). Catalysed by dihydrolipoyl dehydrogenase: BCM27_03755, BCM27_24270, BCM27_24775.
Step 7: Succinyl-CoA <=> Succinate. ATP + Succinate + CoA <=> ADP + Orthophosphate + Succinyl-CoA (R00405, EC 6.2.1.5). Catalysed by succinyl-CoA synthetase alpha subunit: BCM27_07260; succinyl-CoA synthetase beta subunit: BCM27_07255.
Step 8: Succinate <=> Fumarate. Quinone + Succinate <=> Hydroquinone + Fumarate (R02164, EC 1.3.5.1). Catalysed by succinate dehydrogenase flavoprotein subunit: BCM27_09185, BCM27_14855, BCM27_24600; succinate dehydrogenase iron-sulfur subunit: BCM27_09180, BCM27_14850; succinate dehydrogenase cytochrome b subunit: BCM27_09195; succinate dehydrogenase membrane anchor subunit: BCM27_09190.
Step 9: Fumarate <=> (S)-Malate. (S)-Malate <=> Fumarate + H2O (R01082, EC 4.2.1.2). Catalysed by fumarate hydratase, class I: BCM27_08720; fumarate hydratase, class II: aspA (BCM27_08715).
Step 10: (S)-Malate => Oxaloacetate. (S)-Malate + NAD+ <=> Oxaloacetate + NADH + H+ (R00342, EC 1.1.1.37). Catalysed by malate dehydrogenase: BCM27_14090. Alternatively: (S)-Malate + Quinone <=> Oxaloacetate + Hydroquinone (R00361, EC 1.1.5.4). Catalysed by malate dehydrogenase (quinone): BCM27_11050.

[Pyruvate oxidation, pyruvate => acetyl-CoA (module M00307, complete in this genome)]
Step 1: Pyruvate + Thiamin diphosphate => 2-(alpha-Hydroxyethyl)thiamine diphosphate. Pyruvate + Thiamin diphosphate <=> 2-(alpha-Hydroxyethyl)thiamine diphosphate + CO2 (R00014, EC 1.2.4.1). Catalysed by pyruvate dehydrogenase E1 component: BCM27_05570, BCM27_15990.
Step 2: 2-(alpha-Hydroxyethyl)thiamine diphosphate + Enzyme N6-(lipoyl)lysine <=> [Dihydrolipoyllysine-residue acetyltransferase] S-acetyldihydrolipoyllysine + Thiamin diphosphate (R03270, EC 1.2.4.1). Catalysed by pyruvate dehydrogenase E1 component: BCM27_05570, BCM27_15990.
Step 3: [Dihydrolipoyllysine-residue acetyltransferase] S-acetyldihydrolipoyllysine <=> Acetyl-CoA + Enzyme N6-(dihydrolipoyl)lysine. Acetyl-CoA + Enzyme N6-(dihydrolipoyl)lysine <=> CoA + [Dihydrolipoyllysine-residue acetyltransferase] S-acetyldihydrolipoyllysine (R02569, EC 2.3.1.12). Catalysed by pyruvate dehydrogenase E2 component (dihydrolipoyllysine-residue acetyltransferase): BCM27_15730, BCM27_24215.
* Alternative to steps 1-3: Pyruvate => Acetyl-CoA. Pyruvate + CoA + NAD+ <=> Acetyl-CoA + CO2 + NADH + H+ (R00209, EC 1.2.1.104). Catalysed by pyruvate dehydrogenase E1 component: BCM27_05570, BCM27_15990; dihydrolipoyl dehydrogenase: BCM27_03755, BCM27_24270, BCM27_24775; pyruvate dehydrogenase E2 component (dihydrolipoyllysine-residue acetyltransferase): BCM27_15730, BCM27_24215.
Step 4: Enzyme N6-(dihydrolipoyl)lysine <=> Enzyme N6-(lipoyl)lysine. Reaction R07618 (BCM27_03755, BCM27_24270, BCM27_24775), as in step 6 of module M00009.

[Further reactions]
* Oxaloacetate => Phosphoenolpyruvate. GTP + Oxaloacetate <=> GDP + Phosphoenolpyruvate + CO2 (R00431, EC 4.1.1.32). Catalysed by phosphoenolpyruvate carboxykinase (GTP): BCM27_23060.
* Oxaloacetate => Phosphoenolpyruvate. ITP + Oxaloacetate <=> IDP + Phosphoenolpyruvate + CO2 (R00726, EC 4.1.1.32). Catalysed by phosphoenolpyruvate carboxykinase (GTP): BCM27_23060.
* Pyruvate => Oxaloacetate. ATP + Pyruvate + HCO3- <=> ADP + Orthophosphate + Oxaloacetate (R00344, EC 6.4.1.1). Catalysed by pyruvate carboxylase: BCM27_09375, BCM27_18650, BCM27_24130.

[Modules complete in this genome]
* Citrate cycle, first carbon oxidation, oxaloacetate => 2-oxoglutarate (M00010)
* Citrate cycle, second carbon oxidation, 2-oxoglutarate => oxaloacetate (M00011)
* Gluconeogenesis, oxaloacetate => fructose-6P (M00003)
* Citrate cycle (TCA cycle, Krebs cycle) (M00009)
* Pyruvate oxidation, pyruvate => acetyl-CoA (M00307)
* Methylcitrate cycle (M00982)
